phytate degradation II in Undaria pinnatifida
Subsystem of 16bestgem Undaria pinnatifida, a genome-scale metabolic model of Undaria pinnatifida. It holds 8 reactions and 2 genes.

1. 6-phytase (RXN-10940)
   phytate + H2O => D-myo-inositol (1,2,3,4,5)-pentakisphosphate + phosphate  (cytosol)
   Genes: (UNPIN0182CG0050) or (UNPIN0011CG0080)

2. RXN-7301
   D-myo-inositol (1,2,3,4,5)-pentakisphosphate + H2O => D-myo-inositol (1,2,3,4) tetrakisphosphate + phosphate  (cytosol)
   Genes: (UNPIN0011CG0080) or (UNPIN0182CG0050)

3. RXN-7302
   D-myo-inositol (1,2,3,4) tetrakisphosphate + H2O => D-myo-inositol (1,2,3) trisphosphate + phosphate  (cytosol)
   Genes: (UNPIN0011CG0080) or (UNPIN0182CG0050)

4. RXN-7250
   D-myo-inositol (1,2,3) trisphosphate + H2O => D-myo-inositol (1,2) bisphosphate + phosphate  (cytosol)
   Genes: (UNPIN0011CG0080) or (UNPIN0182CG0050)

5. RXN-7246
   D-myo-inositol (1,2) bisphosphate + H2O => phosphate + 1D-myo-inositol 2-monophosphate  (cytosol)
   Genes: (UNPIN0011CG0080) or (UNPIN0182CG0050)

6. RXN-7303
   H2O + D-myo-inositol (1,2,3,4) tetrakisphosphate => D-myo-inositol (2,3,4) trisphosphate + phosphate  (cytosol)
   Genes: (UNPIN0011CG0080) or (UNPIN0182CG0050)

7. RXN-7304
   D-myo-inositol (2,3,4) trisphosphate + H2O => D-myo-inositol (2,4) bisphosphate + phosphate  (cytosol)
   Genes: (UNPIN0011CG0080) or (UNPIN0182CG0050)

8. RXN-7305
   D-myo-inositol (2,4) bisphosphate + H2O => 1D-myo-inositol 2-monophosphate + phosphate  (cytosol)
   Genes: (UNPIN0182CG0050) or (UNPIN0011CG0080)